Organism: Prosthecomicrobium pneumaticum. Proteins placed by automatic annotation (unreviewed entries).

Other members. Genes: opgG (GGQ63_002658, A0A7W9FN02), GGQ63_004109 (A0A7W9FQP4)

Pathway: osmoregulated periplasmic glucan (OPG) biosynthesis (glycan metabolism) in Prosthecomicrobium pneumaticum.
